Organism: Flavobacterium branchiophilum FL-15. Proteins placed by automatic annotation (unreviewed entries).

Sub-pathway: phenylpyruvate from prephenate
Step 1 of 1: prephenate dehydratase (EC 4.2.1.51). Genes: pheA (FBFL15_2648, G2Z4S8)
  prephenate + H(+) = 3-phenylpyruvate + CO2 + H2O [RHEA:21648]

Pathway: L-phenylalanine biosynthesis (amino-acid biosynthesis) in Flavobacterium branchiophilum FL-15.
